Thiamine metabolism - Neisseria canis
KEGG pathway nci00730
Organism: Neisseria canis (Prokaryotes > Bacteria > Betaproteobacteria > Neisseria)
The steps and any description are KEGG's general ones. This genome's genes are matched to them by orthology.
Class: Metabolism > Metabolism of cofactors and vitamins

Thiamine biosynthesis, prokaryotes, AIR (+ DXP/glycine) => TMP/TPP (module M00895, partly present)
1. Sulfur-carrier protein => Adenylyl-[sulfur-carrier protein]. Reaction R07459. No gene is listed for this step.
2. Adenylyl-[sulfur-carrier protein] => Thiocarboxy-[sulfur-carrier protein]. Reaction R07461. No gene is listed for this step.
3. New starting compound: Glycine => Iminoglycine. Glycine + Oxygen <=> Iminoglycine + Hydrogen peroxide (R07463, EC 1.4.3.19). Catalysed by glycine oxidase: NCTC10296_00404.
4. 1-Deoxy-D-xylulose 5-phosphate + Iminoglycine + Thiocarboxy-[sulfur-carrier protein] => 2-[(2R,5Z)-2-Carboxy-4-methylthiazol-5(2H)-ylidene]ethyl phosphate. 1-Deoxy-D-xylulose 5-phosphate + Iminoglycine + Thiocarboxy-[sulfur-carrier protein] <=> 2-[(2R,5Z)-2-Carboxy-4-methylthiazol-5(2H)-ylidene]ethyl phosphate + Sulfur-carrier protein + 2 H2O (R10247, EC 2.8.1.10). Catalysed by thiazole synthase: thiG (NCTC10296_00401).
5. 2-[(2R,5Z)-2-Carboxy-4-methylthiazol-5(2H)-ylidene]ethyl phosphate => 2-(2-Carboxy-4-methylthiazol-5-yl)ethyl phosphate. Reaction R09977. No gene is listed for this step.
6. New starting compound: Aminoimidazole ribotide => 4-Amino-2-methyl-5-(phosphooxymethyl)pyrimidine. Aminoimidazole ribotide + S-Adenosyl-L-methionine <=> 4-Amino-2-methyl-5-(phosphooxymethyl)pyrimidine + 5'-Deoxyadenosine + L-Methionine + Formate + CO (R03472, EC 4.1.99.17). Catalysed by phosphomethylpyrimidine synthase: thiC (NCTC10296_00899).
7. 4-Amino-2-methyl-5-(phosphooxymethyl)pyrimidine => 4-Amino-5-hydroxymethyl-2-methylpyrimidine diphosphate. ATP + 4-Amino-2-methyl-5-(phosphooxymethyl)pyrimidine <=> ADP + 4-Amino-5-hydroxymethyl-2-methylpyrimidine diphosphate (R04509, EC 2.7.4.7). Catalysed by hydroxymethylpyrimidine/phosphomethylpyrimidine kinase: thiD (NCTC10296_01718).
8. 4-Amino-5-hydroxymethyl-2-methylpyrimidine diphosphate + 2-(2-Carboxy-4-methylthiazol-5-yl)ethyl phosphate => Thiamin monophosphate. 4-Amino-5-hydroxymethyl-2-methylpyrimidine diphosphate + 2-(2-Carboxy-4-methylthiazol-5-yl)ethyl phosphate <=> Thiamin monophosphate + Diphosphate + CO2 (R10712, EC 2.5.1.3). Catalysed by thiamine-phosphate pyrophosphorylase: thiE (NCTC10296_00718).
9. Thiamin monophosphate => Thiamin diphosphate. ATP + Thiamin monophosphate <=> ADP + Thiamin diphosphate (R00617, EC 2.7.4.16). Catalysed by thiamine-monophosphate kinase: thiL (NCTC10296_01315).

Thiamine salvage pathway, HMP/HET => TMP (module M00899, partly present)
1. 5-(2-Hydroxyethyl)-4-methylthiazole => 4-Methyl-5-(2-phosphooxyethyl)thiazole. Reaction R04448. No gene is listed for this step.
2. New starting compound: 4-Amino-5-hydroxymethyl-2-methylpyrimidine => 4-Amino-2-methyl-5-(phosphooxymethyl)pyrimidine. ATP + 4-Amino-5-hydroxymethyl-2-methylpyrimidine <=> ADP + 4-Amino-2-methyl-5-(phosphooxymethyl)pyrimidine (R03471, EC 2.7.1.49). Catalysed by hydroxymethylpyrimidine/phosphomethylpyrimidine kinase: thiD.
3. 4-Amino-2-methyl-5-(phosphooxymethyl)pyrimidine => 4-Amino-5-hydroxymethyl-2-methylpyrimidine diphosphate. Reaction R04509 (thiD), as in step 7 of module M00895.
4. 4-Amino-5-hydroxymethyl-2-methylpyrimidine diphosphate + 4-Methyl-5-(2-phosphooxyethyl)thiazole => Thiamin monophosphate. 4-Amino-5-hydroxymethyl-2-methylpyrimidine diphosphate + 4-Methyl-5-(2-phosphooxyethyl)thiazole <=> Diphosphate + Thiamin monophosphate (R03223, EC 2.5.1.3). Catalysed by thiamine-phosphate pyrophosphorylase: thiE.

Further reactions
Thiamin monophosphate => Thiamine. Thiamin monophosphate + H2O <=> Thiamine + Orthophosphate (R02135, EC 3.1.3.100). Catalysed by ribosome biogenesis GTPase / thiamine phosphate phosphatase: rsgA (NCTC10296_00577).
Thiamin diphosphate => Thiamin monophosphate. Thiamin diphosphate + H2O <=> Thiamin monophosphate + Orthophosphate (R00615, EC 3.6.1.-). Catalysed by ribosome biogenesis GTPase / thiamine phosphate phosphatase: rsgA.
Thiamin diphosphate => Thiamin triphosphate. Thiamin diphosphate + ADP <=> Thiamin triphosphate + AMP (R11319, EC 2.7.4.3). Catalysed by adenylate kinase: adk (NCTC10296_01883).
Thiamine => 4-Amino-5-hydroxymethyl-2-methylpyrimidine + 5-(2-Hydroxyethyl)-4-methylthiazole. Thiamine + H2O <=> 4-Amino-5-hydroxymethyl-2-methylpyrimidine + 5-(2-Hydroxyethyl)-4-methylthiazole + H+ (R02133, EC 3.5.99.2). Catalysed by thiaminase (transcriptional activator TenA): tenA (NCTC10296_01035).
4-Amino-5-aminomethyl-2-methylpyrimidine => 4-Amino-5-hydroxymethyl-2-methylpyrimidine. 4-Amino-5-aminomethyl-2-methylpyrimidine + H2O <=> 4-Amino-5-hydroxymethyl-2-methylpyrimidine + Ammonia (R09993, EC 3.5.99.2). Catalysed by thiaminase (transcriptional activator TenA): tenA.
D-Glyceraldehyde 3-phosphate + Pyruvate => 1-Deoxy-D-xylulose 5-phosphate. Pyruvate + D-Glyceraldehyde 3-phosphate <=> 1-Deoxy-D-xylulose 5-phosphate + CO2 (R05636, EC 2.2.1.7). Catalysed by 1-deoxy-D-xylulose-5-phosphate synthase: dxs (NCTC10296_01047).
[Enzyme]-cysteine + L-Cysteine => [Enzyme]-S-sulfanylcysteine. [Enzyme]-cysteine + L-Cysteine <=> [Enzyme]-S-sulfanylcysteine + L-Alanine (R07460, EC 2.8.1.7). Catalysed by cysteine desulfurase: iscS (NCTC10296_01991).
